Organism: Physcomitrium patens
Source: MapMan bin assignment (PLAZA 5.0)

Regulatory protein (2):
LOC112276603 LOC112273400

MapMan bin: Vesicle trafficking > endocytic trafficking > endocytic recycling
Identifier: 22.4.4
Parent bin: Vesicle trafficking > endocytic trafficking
Child terms with annotated genes: Vesicle trafficking > endocytic trafficking > endocytic recycling > regulatory protein (EHD) (2)
